Organism: Lacimicrobium alkaliphilum. Proteins placed by automatic annotation (unreviewed entries).

Sub-pathway: (R)-lactate from methylglyoxal
Step 1 of 2: lactoylglutathione lyase (EC 4.4.1.5). Genes: AT746_05500 (A0A0U2ZF78)
  (R)-S-lactoylglutathione = methylglyoxal + glutathione [RHEA:19069]
Step 2 of 2: hydroxyacylglutathione hydrolase (EC 3.1.2.6). Genes: gloB (AT746_12025, A0A0U2PHB1)
  an S-(2-hydroxyacyl)glutathione + H2O = a 2-hydroxy carboxylate + glutathione + H(+) [RHEA:21864]

Pathway: methylglyoxal degradation (secondary metabolite metabolism) in Lacimicrobium alkaliphilum.
